Organism: Niveomyces insectorum RCEF 264. Proteins placed by automatic annotation (unreviewed entries).

Sub-pathway: S-adenosyl-L-methionine from L-methionine
Step 1 of 1: methionine adenosyltransferase (EC 2.5.1.6). Genes: SPI_03004 (A0A167WZP2)
  L-methionine + ATP + H2O = S-adenosyl-L-methionine + phosphate + diphosphate [RHEA:21080]

Not placed at a step:
Other members. Genes: SPI_06154 (A0A167RUJ3)

Pathway: S-adenosyl-L-methionine biosynthesis (amino-acid biosynthesis) in Niveomyces insectorum RCEF 264.
